L-histidine biosynthesis in Peribacillus saganii

Class: Amino-acid biosynthesis. Proteins placed by automatic annotation (unreviewed entries).

Sub-pathway: L-histidine from 5-phospho-alpha-D-ribose 1-diphosphate
Step 1 of 9: ATP phosphoribosyltransferase (EC 2.4.2.17). Genes: hisG (D0469_16170, A0A372LK91)
  1-(5-phospho-beta-D-ribosyl)-ATP + diphosphate = 5-phospho-alpha-D-ribose 1-diphosphate + ATP [RHEA:18473]
Step 3 of 9: phosphoribosyl-AMP cyclohydrolase (EC 3.5.4.19); phosphoribosyl-ATP diphosphatase (EC 3.6.1.31). Genes: hisI (D0469_16200, A0A372LK75)
  1-(5-phospho-beta-D-ribosyl)-5'-AMP + H2O = 1-(5-phospho-beta-D-ribosyl)-5-[(5-phospho-beta-D-ribosylamino)methylideneamino]imidazole-4-carboxamide [RHEA:20049]
  1-(5-phospho-beta-D-ribosyl)-ATP + H2O = 1-(5-phospho-beta-D-ribosyl)-5'-AMP + diphosphate + H(+) [RHEA:22828]
Step 4 of 9: 1-(5-phosphoribosyl)-5-[(5-phosphoribosylamino)methylideneamino]imidazole-4-carboxamide isomerase (EC 5.3.1.16). Genes: hisA (D0469_16190, A0A372LK80)
  1-(5-phospho-beta-D-ribosyl)-5-[(5-phospho-beta-D-ribosylamino)methylideneamino]imidazole-4-carboxamide = 5-[(5-phospho-1-deoxy-D-ribulos-1-ylimino)methylamino]-1-(5-phospho-beta-D-ribosyl)imidazole-4-carboxamide [RHEA:15469]
Step 5 of 9: imidazole glycerol-phosphate synthase (EC 4.3.2.10). Genes: hisF (D0469_16195, A0A372LM68)
  5-[(5-phospho-1-deoxy-D-ribulos-1-ylimino)methylamino]-1-(5-phospho-beta-D-ribosyl)imidazole-4-carboxamide + L-glutamine = D-erythro-1-(imidazol-4-yl)glycerol 3-phosphate + 5-amino-1-(5-phospho-beta-D-ribosyl)imidazole-4-carboxamide + L-glutamate + H(+) [RHEA:24793]
Step 5 of 9: imidazole glycerol-phosphate synthase (EC 4.3.2.10); glutaminase (EC 3.5.1.2). Genes: hisH (D0469_16185, A0A372LLB1)
  5-[(5-phospho-1-deoxy-D-ribulos-1-ylimino)methylamino]-1-(5-phospho-beta-D-ribosyl)imidazole-4-carboxamide + L-glutamine = D-erythro-1-(imidazol-4-yl)glycerol 3-phosphate + 5-amino-1-(5-phospho-beta-D-ribosyl)imidazole-4-carboxamide + L-glutamate + H(+) [RHEA:24793]
  L-glutamine + H2O = L-glutamate + NH4(+) [RHEA:15889]
Step 6 of 9: imidazoleglycerol-phosphate dehydratase (EC 4.2.1.19). Genes: hisB (D0469_16180, A0A372LK84)
  D-erythro-1-(imidazol-4-yl)glycerol 3-phosphate = 3-(imidazol-4-yl)-2-oxopropyl phosphate + H2O [RHEA:11040]
Step 7 of 9: histidinol-phosphate transaminase (EC 2.6.1.9). Genes: hisC (D0469_12195, A0A372LNJ5)
  L-histidinol phosphate + 2-oxoglutarate = 3-(imidazol-4-yl)-2-oxopropyl phosphate + L-glutamate [RHEA:23744]
Step 8 of 9: histidinol-phosphatase (EC 3.1.3.15). Genes: hisJ (D0469_17875, A0A372LIM6)
  L-histidinol phosphate + H2O = L-histidinol + phosphate [RHEA:14465]
Step 9 of 9: histidinol dehydrogenase (EC 1.1.1.23). Genes: hisD (D0469_16175, A0A372LL85)
  L-histidinol + 2 NAD(+) + H2O = L-histidine + 2 NADH + 3 H(+) [RHEA:20641]

Not placed at a step:
Other members. Genes: hisZ (D0469_16165, A0A372LKB5)
